One subsystem of AGORA2 Enterococcus faecalis ERR2221346, a genome-scale metabolic model of Enterococcus faecalis ERR2221346, version 2.01: 8 reactions and 4 genes.

- 2-Oxoglutarate + N6-Acetyl-LL-2,6-diaminoheptanedioate <-> N Acetyl L 2 amino 6 oxopimelate + L-glutamate in the cytosol. Acetyl-L,L-diaminopimelate aminotransferase (EC 2.6.1.-), encoded by ERR2221346.contigs.RAST.CDS.1886.
- H2O + N6-Acetyl-LL-2,6-diaminoheptanedioate -> LL-2,6-Diaminoheptanedioate + Acetate in the cytosol. N-acetyl-L,L-diaminopimelate deacetylase irreversible, encoded by ERR2221346.contigs.RAST.CDS.2323.
- LL-2,6-Diaminoheptanedioate <-> meso-2,6-Diaminoheptanedioate in the cytosol. diaminopimelate epimerase (EC 5.1.1.7), encoded by ERR2221346.contigs.RAST.CDS.1588.
- meso-2,6-Diaminoheptanedioate + H+ -> CO2 + L-lysine in the cytosol. diaminopimelate decarboxylase (EC 4.1.1.20), encoded by ERR2221346.contigs.RAST.CDS.2615.
- H+ + L-lysine -> 1,5-Diaminopentane + CO2 in the cytosol. lysine decarboxylase (EC 4.1.1.18), no gene assigned.
- L-Aspartate 4-semialdehyde + Pyruvate -> 2,3-Dihydrodipicolinate + 2 H2O + H+ in the cytosol. dihydrodipicolinate synthase (EC 4.3.3.7), no gene assigned.
- 2,3-Dihydrodipicolinate + H+ + NADPH -> NADP+ + 2,3,4,5-Tetrahydrodipicolinate in the cytosol. dihydrodipicolinate reductase (NADPH) (EC 1.3.1.26), no gene assigned.
- L-2-Amino-6-oxopimelate -> H2O + H+ + 2,3,4,5-Tetrahydrodipicolinate in the cytosol. L-2-Amino-6-oxopimelate conversion to 2,3,4,5-Tetrahydrodipicolinate (spontaneous), no gene assigned.

Subsystem: Lysine metabolism